Organism: Methylococcus geothermalis. Proteins placed by automatic annotation (unreviewed entries).

Member: phosphatidylglycerol--prolipoprotein diacylglyceryl transferase (EC 2.5.1.145). Genes: lgt (GNH96_04190, A0A858Q5W8)
  L-cysteinyl-[prolipoprotein] + a 1,2-diacyl-sn-glycero-3-phospho-(1'-sn-glycerol) = an S-1,2-diacyl-sn-glyceryl-L-cysteinyl-[prolipoprotein] + sn-glycerol 1-phosphate + H(+) [RHEA:56712]

Pathway: lipoprotein biosynthesis (diacylglyceryl transfer) (protein modification) in Methylococcus geothermalis.
